Pathway: Longevity regulating pathway - multiple species - Anthonomus grandis grandis (boll weevil)
KEGG pathway agrg04213
Organism: Anthonomus grandis grandis (boll weevil) (Eukaryotes > Animals > Insects > Coleoptera)
Genes are placed on KEGG's reference pathway by orthology. The organism may not use every step.
Only part of this genome's gene assignments is listed here.
Class: Organismal Systems > Aging

Interactions and regulation (reference wiring, genes placed by orthology):
- 126733737 [INS] activates 126749108 [INSR].
- 126749572 [IGF1R] activates Ras85D.
- Ras85D activates Pi3K92E/Pi3K21B.
- Pi3K92E/Pi3K21B activates Phosphatidylinositol-3,4,5-trisphosphate.
- Phosphatidylinositol-3,4,5-trisphosphate activates 126738155 [AKT].
- 126738155 [AKT] activates rut group (rut, Adcy2, Ac3, 126735301 [ADCY2], 126745931 [ADCY5], 126744753 [ADCY9], 126749384 [ADCY9]).
- 126738155 [AKT] inhibits 126741561 [FOXO3] by phosphorylation.
- 126738155 [AKT] activates Tor/raptor by phosphorylation.
- 126738155 [AKT] indirectly activates AMPKalpha/alc.
- rut group activates 3',5'-Cyclic AMP.
- 3',5'-Cyclic AMP activates Pka-C1 group (Pka-C1, 126734537 [PKA], 126741533 [PKA], 126747848 [PKA]).
- Pka-C1 group inhibits 126741561 [FOXO3] by phosphorylation.
- 126741561 [FOXO3] induces expression of Sod2, Cat group (Cat, 126744351 [katE], 126744352 [katE], 126748130 [katE], 126748131 [katE]) and Atg5.
- AMPKalpha/alc inhibits Tor/raptor.
- Tor/raptor activates 126748797 [RPS6KB] by phosphorylation.
- 126733737 [INS] activates 126749572 [IGF1R].
- 126749572 [IGF1R] activates Pi3K92E/Pi3K21B.
- 126741561 [FOXO3] induces expression of Sod2 group (Sod2, Sod1, 126740196 [SOD1], 126748563 [SOD1]) and Hsc70-4 group (Hsc70-4, 126738243 [HSPA1_6_8], 126741601 [HSPA1_6_8], 126742013 [HSPA1_6_8], 126747218 [HSPA1_6_8], 126747529 [HSPA1_6_8]).
- Tor/raptor inhibits Thor.
- Thor induces expression of Sod2 group and Hsc70-4 group.
- Sirt1 activates 126741561 [FOXO3].
- HDAC1 indirectly inhibits Sirt1.
- 126749108 [INSR] activates Pi3K92E.
- Pi3K92E activates Phosphatidylinositol-3,4,5-trisphosphate.
- 126748797 [RPS6KB] inhibits fkh.
- fkh induces expression of Sod2 and Cat group.

Genes:
- Pi3K92E (126742494): phosphatidylinositol 4,5-bisphosphate 3-kinase catalytic subunit delta isoform [K00922; EC 2.7.1.153]
- Pi3K21B (126748963): phosphoinositide-3-kinase regulatory subunit alpha/beta/delta [K02649]
- 126738243: heat shock 70 kDa protein 1-like [K03283]
- 126741601: heat shock 70 kDa protein cognate 2-like [K03283]
- 126742013: heat shock protein 70 A1-like [K03283]
- Hsc70-4 (126745642): heat shock 70 kDa protein cognate 4 [K03283]
- 126747218: heat shock protein 68-like [K03283]
- 126747529: heat shock protein 70 A1-like isoform X1 [K03283]
- 126742115: ATP-dependent Clp protease ATP-binding subunit ClpB [K03695]
- 126744351: catalase-like [K03781; EC 1.11.1.6]
- 126744352: catalase-like [K03781; EC 1.11.1.6]
- Cat (126747294): catalase-like [K03781; EC 1.11.1.6]
- 126748130: catalase-like [K03781; EC 1.11.1.6]
- 126748131: catalase-like [K03781; EC 1.11.1.6]
- 126734537: cAMP-dependent protein kinase catalytic subunit beta-like [K04345; EC 2.7.11.11]
- 126741533: cAMP-dependent protein kinase catalytic subunit alpha-like isoform X1 [K04345; EC 2.7.11.11]
- 126747848: cAMP-dependent protein kinase catalytic subunit alpha-like [K04345; EC 2.7.11.11]
- Pka-C1 (126748005): cAMP-dependent protein kinase catalytic subunit 1 [K04345; EC 2.7.11.11]
- 126738155: RAC serine/threonine-protein kinase isoform X1 [K04456; EC 2.7.11.1]
- 126733737: insulin [K04526]
- 126749108: insulin-like receptor isoform X1 [K04527; EC 2.7.10.1]
- Sod2 (126744993): superoxide dismutase [Mn], mitochondrial [K04564; EC 1.15.1.1]
- Sod1 (126734319): uncharacterized protein LOC126734319 [K04565; EC 1.15.1.1]
- 126740196: superoxide dismutase [Cu-Zn]-like [K04565; EC 1.15.1.1]
- 126748563: uncharacterized protein LOC126748563 isoform X1 [K04565; EC 1.15.1.1]
- 126748797: ribosomal protein S6 kinase beta-2-like [K04688; EC 2.7.11.1]
- 126749572: insulin-like peptide receptor isoform X1 [K05087; EC 2.7.10.1]
- HDAC1 (126735751): histone deacetylase HDAC1 isoform X1 [K06067; EC 3.5.1.98]
- AMPKalpha (126750056): 5'-AMP-activated protein kinase catalytic subunit alpha-2 [K07198; EC 2.7.11.31]
- alc (126738369): 5'-AMP-activated protein kinase, regulatory beta subunit [K07199]
- Tor (126738051): serine/threonine-protein kinase Tor [K07203; EC 2.7.11.1]
- raptor (126749540): regulatory associated protein of mTOR [K07204]
- Ras85D (126749705): GTPase KRas [K07827]
- fkh (126743230): forkhead box protein A2, hepatocyte nuclear factor 3-beta [K08035]
- rut (126749160): Ca(2+)/calmodulin-responsive adenylate cyclase isoform X1 [K08041; EC 4.6.1.1]
- 126735301: adenylyl cyclase X E-like isoform X1 [K08042; EC 4.6.1.1]
- Adcy2 (126739261): adenylate cyclase type 2 isoform X1 [K08042; EC 4.6.1.1]
- Ac3 (126739042): adenylate cyclase type 3 [K08043; EC 4.6.1.1]
- 126745931: adenylate cyclase type 6 isoform X1 [K08045; EC 4.6.1.1]
- 126744753: adenylate cyclase type 9-like isoform X1 [K08049; EC 4.6.1.1]
- 126749384: LOW QUALITY PROTEIN: adenylate cyclase type 9-like [K08049; EC 4.6.1.1]
- Atg5 (126734425): autophagy-related protein 5 [K08339]
- 126741561: forkhead box protein O3 [K09408]
- Sirt1 (126743100): NAD-dependent protein deacetylase sirtuin-1 isoform X1 [K11411; EC 2.3.1.286]
- Thor (126746857): eukaryotic translation initiation factor 4E-binding protein [K18644]
